Cofactor and Prosthetic Group Biosynthesis in Colwellia piezophila ATCC BAA 637
Subsystem of EMBL GEMs Colwellia piezophila ATCC BAA 637, a genome-scale metabolic model of Colwellia piezophila ATCC BAA 637. It holds 143 reactions and 128 genes.
The model file names no subsystems; reactions are grouped by the subsystem or pathway that their identifiers have in BiGG, VMH, KEGG or MetaCyc, so a group may be only a fragment of its pathway.

1. 4-amino-4-deoxychorismate synthase, EC 2.6.1.85
   Chorismate + L-Glutamine -> 4-amino-4-deoxychorismate + L-Glutamate  (cytosol)
   Genes: WP_019025872.1 and WP_026301267.1

2. 4-aminobenzoate synthase, EC 4.1.3.38
   4-amino-4-deoxychorismate -> 4-Aminobenzoate + H+ + Pyruvate  (cytosol)
   Genes: WP_019027890.1 or WP_019027891.1

3. Dihydropteroate synthase, EC 2.5.1.15
   4-Aminobenzoate + 6-hydroxymethyl-dihydropterin pyrophosphate -> Dihydropteroate + Diphosphate  (cytosol)
   Genes: WP_019026002.1

4. Dihydrofolate synthase, EC 6.3.2.17
   ATP + Dihydropteroate + L-Glutamate -> ADP + 7,8-Dihydrofolate + H+ + Phosphate  (cytosol)
   Genes: WP_019025738.1

5. Dihydrofolate reductase, EC 1.5.1.3
   7,8-Dihydrofolate + H+ + NADPH <-> NADP+ + 5,6,7,8-Tetrahydrofolate  (cytosol)
   Genes: WP_019027240.1

6. 1-deoxy-D-xylulose 5-phosphate synthase, EC 2.2.1.7
   Glyceraldehyde 3-phosphate + H+ + Pyruvate -> CO2 + 1-deoxy-D-xylulose 5-phosphate  (cytosol)
   Genes: WP_019026285.1

7. 1-deoxy-D-xylulose reductoisomerase, EC 1.1.1.267
   1-deoxy-D-xylulose 5-phosphate + H+ + NADPH -> 2-C-methyl-D-erythritol 4-phosphate + NADP+  (cytosol)
   Genes: WP_019027072.1

8. 2-C-methyl-D-erythritol 4-phosphate cytidylyltransferase, EC 2.7.7.60
   2-C-methyl-D-erythritol 4-phosphate + CTP + H+ -> 4-(cytidine 5'-diphospho)-2-C-methyl-D-erythritol + Diphosphate  (cytosol)
   Genes: WP_019026309.1

9. 4-(cytidine 5'-diphospho)-2-C-methyl-D-erythritol kinase, EC 2.7.1.148
   4-(cytidine 5'-diphospho)-2-C-methyl-D-erythritol + ATP -> 2-phospho-4-(cytidine 5'-diphospho)-2-C-methyl-D-erythritol + ADP + H+  (cytosol)
   Genes: WP_019025924.1

10. 2-C-methyl-D-erythritol 2,4-cyclodiphosphate synthase, EC 4.6.1.12
   2-phospho-4-(cytidine 5'-diphospho)-2-C-methyl-D-erythritol -> 2-C-methyl-D-erythritol 2,4-cyclodiphosphate + CMP  (cytosol)
   Genes: WP_019026308.1

11. 2C-methyl-D-erythritol 2,4 cyclodiphosphate dehydratase
   2-C-methyl-D-erythritol 2,4-cyclodiphosphate + NADH -> 1-hydroxy-2-methyl-2-(E)-butenyl 4-diphosphate + H2O + NAD+  (cytosol)
   Genes: WP_019028391.1

12. 1-hydroxy-2-methyl-2-(E)-butenyl 4-diphosphate reductase (dmpp), EC 1.17.1.2
   H+ + 1-hydroxy-2-methyl-2-(E)-butenyl 4-diphosphate + NADH -> Dimethylallyl diphosphate + H2O + NAD+  (cytosol)
   Genes: WP_019027922.1 or WP_019029381.1

13. Dimethylallyltranstransferase, EC 2.5.1.1
   Dimethylallyl diphosphate + Isopentenyl diphosphate -> Geranyl diphosphate + Diphosphate  (cytosol)
   Genes: WP_019026284.1

14. Geranyltranstransferase, EC 2.5.1.10
   Geranyl diphosphate + Isopentenyl diphosphate -> Farnesyl diphosphate + Diphosphate  (cytosol)
   Genes: WP_019026284.1

15. Heme O synthase, EC 2.5.1.-
   Farnesyl diphosphate + H2O + Protoheme -> Heme O + Diphosphate  (cytosol)
   Genes: WP_040357698.1

16. Octaprenyl pyrophosphate synthase, EC 2.5.1.90
   Farnesyl diphosphate + 5 Isopentenyl diphosphate -> All-trans-Octaprenyl diphosphate + 5 Diphosphate  (cytosol)
   Genes: WP_019027247.1

17. 1,4-dihydroxy-2-naphthoate octaprenyltransferase, EC 2.5.1.74
   1,4-Dihydroxy-2-naphthoate + H+ + All-trans-Octaprenyl diphosphate -> 2-Demethylmenaquinol 8 + CO2 + Diphosphate  (cytosol)

18. S-adenosylmethione:2-demthylmenaquinole methyltransferase (menaquinone 8), EC 2.1.1.163
   2-Demethylmenaquinol 8 + S-Adenosyl-L-methionine -> S-Adenosyl-L-homocysteine + H+ + Menaquinol 8  (cytosol)
   Genes: WP_019029198.1

19. Hydroxybenzoate octaprenyltransferase, EC 2.5.1.39
   4-Hydroxybenzoate + All-trans-Octaprenyl diphosphate -> 3-Octaprenyl-4-hydroxybenzoate + Diphosphate  (cytosol)
   Genes: WP_019029691.1

20. Octaprenyl-hydroxybenzoate decarboxylase, EC 4.1.1.98
   3-Octaprenyl-4-hydroxybenzoate + H+ -> 2-Octaprenylphenol + CO2  (cytosol)
   Genes: WP_019029309.1

21. 2-Octaprenylphenol hydroxylase
   2-Octaprenylphenol + 0.5 O2 -> 2-Octaprenyl-6-hydroxyphenol  (cytosol)
   Genes: WP_019029196.1

22. Undecaprenyl diphosphate synthase, EC 2.5.1, 2.5.1.31, 2.5.1.
   Farnesyl diphosphate + 8 Isopentenyl diphosphate -> 8 Diphosphate + Undecaprenyl diphosphate  (cytosol)
   Genes: WP_019027070.1

23. 1-hydroxy-2-methyl-2-(E)-butenyl 4-diphosphate reductase (ipdp), EC 1.17.1.2
   H+ + 1-hydroxy-2-methyl-2-(E)-butenyl 4-diphosphate + NADH -> H2O + Isopentenyl diphosphate + NAD+  (cytosol)
   Genes: WP_019027922.1 or WP_019029381.1

24. 2C-methyl-D-erythritol 2,4 cyclodiphosphate dehydratase
   2-C-methyl-D-erythritol 2,4-cyclodiphosphate + 2 Flavodoxin reduced + H+ -> 2 Flavodoxin semi oxidized + 1-hydroxy-2-methyl-2-(E)-butenyl 4-diphosphate + H2O  (cytosol)
   Genes: (WP_019028391.1 and WP_019028531.1) or (WP_019028391.1 and WP_019029900.1)

25. Pyridoxine 5'-phosphate synthase
   1-deoxy-D-xylulose 5-phosphate + NAD+ + O-Phospho-4-hydroxy-L-threonine -> CO2 + H+ + 2 H2O + NADH + Pyridoxine 5'-phosphate + Phosphate  (cytosol)
   Genes: WP_019027259.1 and WP_019028510.1

26. Pyridoxine 5'-phosphate oxidase, EC 1.4.3.5
   O2 + Pyridoxine 5'-phosphate -> Hydrogen peroxide + Pyridoxal 5'-phosphate  (cytosol)
   Genes: WP_019026323.1

27. D-alanine transaminase
   D-Alanine + Pyridoxal 5'-phosphate -> Pyridoxamine 5'-phosphate + Pyruvate  (cytosol)
   Genes: WP_019026605.1

28. Hypothetical enyme, EC 3.1.3.74
   H2O + Pyridoxamine 5'-phosphate -> Phosphate + Pyridoxamine  (cytosol)

29. Pyridoxamine 5'-phosphate oxidase, EC 1.4.3.5
   H2O + O2 + Pyridoxamine 5'-phosphate -> Hydrogen peroxide + Ammonium + Pyridoxal 5'-phosphate  (cytosol)
   Genes: WP_019026323.1

30. Alanine transaminase
   L-Alanine + Pyridoxal 5'-phosphate -> Pyridoxamine 5'-phosphate + Pyruvate  (cytosol)
   Genes: WP_019026605.1

31. Thiazole phosphate synthesis
   ATP + L-Cysteine + 1-deoxy-D-xylulose 5-phosphate + L-Tyrosine -> 4-Methyl-5-(2-phosphoethyl)-thiazole + L-Alanine + AMP + CO2 + H+ + H2O + Diphosphate + 4-Hydroxy-benzyl alcohol  (cytosol)
   Genes: WP_019027047.1 or WP_019029265.1

32. Thiamine-phosphate diphosphorylase, EC 2.5.1.3
   2-Methyl-4-amino-5-hydroxymethylpyrimidine diphosphate + 4-Methyl-5-(2-phosphoethyl)-thiazole + H+ -> Diphosphate + Thiamin monophosphate  (cytosol)
   Genes: WP_019029264.1

33. Thiamine-phosphate kinase, EC 2.7.4.16
   ATP + Thiamin monophosphate -> ADP + Thiamine diphosphate  (cytosol)
   Genes: WP_019026280.1 or WP_019027047.1

34. Thiamin pyrophosphatase, EC 3.6.1.15
   H2O + Thiamine diphosphate -> H+ + Phosphate + Thiamin monophosphate  (cytosol)
   Genes: WP_026301521.1

35. Gamma-glutamylcysteine synthetase, EC 6.3.2.2
   ATP + L-Cysteine + L-Glutamate -> ADP + Gamma-L-Glutamyl-L-cysteine + H+ + Phosphate  (cytosol)
   Genes: WP_019028546.1

36. Glutathione synthetase, EC 6.3.2.3
   ATP + Gamma-L-Glutamyl-L-cysteine + Glycine -> ADP + Reduced glutathione + H+ + Phosphate  (cytosol)
   Genes: WP_019030099.1

37. Formaldehyde glutathione ligase (spontaneous), EC 4.4.1.22
   Formaldehyde + Reduced glutathione <-> Hydroxymethylglutathione  (cytosol)
   Genes: none (spontaneous)

38. Formaldehyde dehydrogenase, EC 1.1.1, 1.1.1.284
   Hydroxymethylglutathione + NAD+ <-> S-Formylglutathione + H+ + NADH  (cytosol)
   Genes: WP_019029935.1

39. S-Formylglutathione hydralase, EC 3.1.2.12
   S-Formylglutathione + H2O -> Formate + Reduced glutathione + H+  (cytosol)
   Genes: WP_019029936.1

40. Glutathione oxidoreductase, EC 1.8.1.7
   Oxidized glutathione + H+ + NADPH <-> 2 Reduced glutathione + NADP+  (cytosol)
   Genes: WP_026301482.1

41. Glutamyl-tRNA synthetase, EC 6.1.1.24
   ATP + L-Glutamate + TRNA (Glu) -> AMP + L-Glutamyl-tRNA(Glu) + Diphosphate  (cytosol)
   Genes: WP_019027662.1 or WP_019028353.1

42. Glutamyl-tRNA reductase, EC 1.2.1.70
   L-Glutamyl-tRNA(Glu) + H+ + NADPH -> L-Glutamate 1-semialdehyde + NADP+ + TRNA (Glu)  (cytosol)
   Genes: WP_019025926.1

43. Glutamate-1-semialdehyde aminotransferase, EC 5.4.3.8
   L-Glutamate 1-semialdehyde <-> 5-Amino-4-oxopentanoate  (cytosol)
   Genes: WP_019027353.1

44. Porphobilinogen synthase, EC 4.2.1.24
   2 5-Amino-4-oxopentanoate -> H+ + 2 H2O + Porphobilinogen  (cytosol)
   Genes: WP_019029318.1

45. Hydroxymethylbilane synthase, EC 4.3.1.8
   H2O + 4 Porphobilinogen -> Hydroxymethylbilane + 4 Ammonium  (cytosol)
   Genes: WP_019029606.1

46. Uroporphyrinogen-III synthase, EC 4.2.1.75
   Hydroxymethylbilane -> H2O + Uroporphyrinogen III  (cytosol)
   Genes: WP_019029605.1

47. Uroporphyrinogen methyltransferase, EC 2.1.1.107
   2 S-Adenosyl-L-methionine + Uroporphyrinogen III -> 2 S-Adenosyl-L-homocysteine + Dihydrosirohydrochlorin + H+  (cytosol)
   Genes: WP_019029448.1 or WP_019029604.1

48. Sirohydrochlorin dehydrogenase (NAD), EC 1.3.1.76
   Dihydrosirohydrochlorin + NAD+ -> H+ + NADH + Sirohydrochlorin  (cytosol)
   Genes: WP_019029448.1

49. Sirohydrochlorin ferrochelatase, EC 4.99.1.4
   Fe2+ + Sirohydrochlorin -> 3 H+ + Siroheme  (cytosol)
   Genes: WP_019029448.1

50. Uroporphyrinogen decarboxylase (uroporphyrinogen III), EC 4.1.1.37
   4 H+ + Uroporphyrinogen III -> 4 CO2 + Coproporphyrinogen III  (cytosol)
   Genes: WP_019029551.1

51. Coproporphyrinogen oxidase (O2 required), EC 1.3.3.3
   Coproporphyrinogen III + 2 H+ + O2 -> 2 CO2 + 2 H2O + Protoporphyrinogen IX  (cytosol)
   Genes: WP_026301463.1

52. Protoporphyrinogen oxidase (aerobic), EC 1.3.3.4
   1.5 O2 + Protoporphyrinogen IX -> 3 H2O + Protoporphyrin  (cytosol)
   Genes: WP_019025928.1 or WP_019027350.1

53. Ferrochelatase, EC 4.99.1.1
   Fe2+ + Protoporphyrin -> 2 H+ + Protoheme  (cytosol)
   Genes: WP_019026332.1

54. Oxygen Independent coproporphyrinogen-III oxidase, EC 1.3.99.22
   2 S-Adenosyl-L-methionine + Coproporphyrinogen III -> 2 CO2 + 2 5'-Deoxyadenosine + 2 L-Methionine + Protoporphyrinogen IX  (cytosol)
   Genes: WP_019025819.1 or WP_019029765.1 or WP_019030049.1

55. 5'-deoxyadenosine nuclosidase
   5'-Deoxyadenosine + H2O -> 5'-deoxyribose + Adenine  (cytosol)
   Genes: WP_019030200.1

56. O-Phospho-4-hydroxy-L-threonine:2-oxoglutarate aminotransferase, EC 2.6.1.52
   L-Glutamate + 2-Oxo-3-hydroxy-4-phosphobutanoate <-> 2-Oxoglutarate + O-Phospho-4-hydroxy-L-threonine  (cytosol)
   Genes: WP_019027919.1

57. 4-Hydroxy-L-threonine synthase, EC 4.2.3.1
   H2O + O-Phospho-4-hydroxy-L-threonine -> 4-Hydroxy-L-threonine + Phosphate  (cytosol)
   Genes: WP_019028365.1

58. 4-Hydroxy-L-threonine kinase, EC 2.7.1
   4-Hydroxy-L-threonine + ATP -> ADP + H+ + O-Phospho-4-hydroxy-L-threonine  (cytosol)
   Genes: WP_019028364.1

59. S-adenosylmethione:2-demethylmenaquinone methyltransferase
   2-Demethylmenaquinone 8 + S-Adenosyl-L-methionine -> S-Adenosyl-L-homocysteine + H+ + Menaquinone 8  (cytosol)
   Genes: WP_019027116.1 or WP_019029198.1

60. L-aspartate oxidase
   L-Aspartate + Menaquinone 8 -> H+ + Iminoaspartate + Menaquinol 8  (cytosol)
   Genes: WP_019028500.1

61. Quinolinate synthase, EC 2.5.1.72
   Dihydroxyacetone phosphate + Iminoaspartate -> 2 H2O + Phosphate + Quinolinate  (cytosol)
   Genes: WP_019029812.1

62. Nicotinate-nucleotide diphosphorylase (carboxylating), EC 2.4.2.19
   2 H+ + 5-Phospho-alpha-D-ribose 1-diphosphate + Quinolinate -> CO2 + Nicotinate D-ribonucleotide + Diphosphate  (cytosol)
   Genes: WP_019029773.1

63. 4-amino-2-methyl-5-phosphomethylpyrimidine synthetase
   5-amino-1-(5-phospho-D-ribosyl)imidazole + H2O -> 4-Amino-2-methyl-5-phosphomethylpyrimidine + 2 Formate + 4 H+  (cytosol)
   Genes: WP_019029268.1

64. Phosphomethylpyrimidine kinase, EC 2.7.4.7
   4-Amino-2-methyl-5-phosphomethylpyrimidine + ATP -> 2-Methyl-4-amino-5-hydroxymethylpyrimidine diphosphate + ADP  (cytosol)

65. 2-Methyl-4-amino-5-hydroxymethylpyrimidine diphosphatase
   2-Methyl-4-amino-5-hydroxymethylpyrimidine diphosphate + H2O -> 4-Amino-2-methyl-5-phosphomethylpyrimidine + H+ + Phosphate  (cytosol)
   Genes: WP_026301521.1

66. 4-amino-2-methyl-5-phosphomethylpyrimidine synthetase
   5-amino-1-(5-phospho-D-ribosyl)imidazole + H2O + NAD+ -> 4-Amino-2-methyl-5-phosphomethylpyrimidine + 2 Formate + 3 H+ + NADH  (cytosol)
   Genes: WP_019029268.1

67. Aspartate 1-decarboxylase, EC 4.1.1.15
   L-Aspartate + H+ -> Beta-Alanine + CO2  (cytosol)
   Genes: WP_019026365.1

68. Pantothenate synthase, EC 6.3.2.1
   Beta-Alanine + ATP + (R)-Pantoate -> AMP + H+ + (R)-Pantothenate + Diphosphate  (cytosol)
   Genes: WP_019028348.1

69. Pantothenate kinase, EC 2.7.1.33
   ATP + (R)-Pantothenate -> D-4'-Phosphopantothenate + ADP + H+  (cytosol)
   Genes: WP_019030201.1

70. Phosphopantothenate-cysteine ligase, EC 6.3.2.5
   D-4'-Phosphopantothenate + CTP + L-Cysteine -> N-((R)-4-Phosphopantothenoyl)-L-cysteine + CMP + H+ + Diphosphate  (cytosol)
   Genes: WP_019029302.1

71. Phosphopantothenoylcysteine decarboxylase, EC 4.1.1.36
   N-((R)-4-Phosphopantothenoyl)-L-cysteine + H+ -> CO2 + Pantetheine 4'-phosphate  (cytosol)
   Genes: WP_019029302.1

72. Pantetheine-phosphate adenylyltransferase, EC 2.7.7.3
   ATP + H+ + Pantetheine 4'-phosphate -> Dephospho-CoA + Diphosphate  (cytosol)
   Genes: WP_019029293.1

73. Dephospho-CoA kinase, EC 2.7.1.24
   ATP + Dephospho-CoA -> ADP + CoA + H+  (cytosol)
   Genes: WP_019027191.1

74. L-aspartate oxidase
   L-Aspartate + Ubiquinone-8 -> H+ + Iminoaspartate + Ubiquinol-8  (cytosol)
   Genes: WP_019028500.1

75. L-aspartate oxidase, EC 1.5.99
   L-Aspartate + Fumarate -> H+ + Iminoaspartate + Succinate  (cytosol)
   Genes: WP_019028500.1

76. L-aspartate oxidase, EC 1.4.3.16
   L-Aspartate + O2 -> H+ + Hydrogen peroxide + Iminoaspartate  (cytosol)
   Genes: WP_019028500.1

77. Biotin synthase (ala-L producing)
   L-Cysteine + Dethiobiotin -> L-Alanine + Biotin + 2 H+  (cytosol)
   Genes: WP_083926990.1

78. Biotin synthase, EC 2.8.1.6
   Dethiobiotin + 2 Sulfur <-> Biotin + Hydrogen sulfide  (cytosol)

79. Biotin synthase, EC 2.8.1.6
   S-Adenosyl-L-methionine + Dethiobiotin + Sulfur -> Biotin + 5'-Deoxyadenosine + H+ + L-Methionine  (cytosol)
   Genes: WP_083926990.1

80. Cobinamide adenyltransferase, EC 2.5.1.17
   ATP + Cobinamide + H+ <-> Adenosyl cobinamide + Inorganic triphosphate  (cytosol)
   Genes: WP_019029426.1

81. Cob(I)alamin adenosyltransferase, EC 2.5.1.17
   ATP + Cob(I)alamin + H+ <-> Adenosylcobalamin + Inorganic triphosphate  (cytosol)
   Genes: WP_019029426.1

82. Cobinamide adenyltransferase
   ATP + Cobinamide + H2O -> Adenosyl cobinamide + Phosphate + Diphosphate  (cytosol)
   Genes: WP_019029426.1

83. Cob(I)alamin adenosyltransferase, EC 2.5.1.17
   ATP + Cob(I)alamin + H2O -> Adenosylcobalamin + Phosphate + Diphosphate  (cytosol)
   Genes: WP_019029426.1

84. Chorismate pyruvate lyase, EC 4.1.3.40
   Chorismate -> 4-Hydroxybenzoate + Pyruvate  (cytosol)
   Genes: WP_019029690.1

85. Cyclic pyranopterin monophosphate synthase, EC 4.1.99.18
   GTP + H2O -> Cyclic pyranopterin monophosphate + Diphosphate  (cytosol)
   Genes: WP_019027356.1 and WP_019027359.1

86. Molybdopterin synthase
   Cyclic pyranopterin monophosphate + Cu2+ + 2 MoaD Protein with thiocarboxylate -> 5 H+ + 2 MoaD Protein with carboxylate + Molybdopterin  (cytosol)
   Genes: WP_019027360.1 and WP_019027361.1

87. Molybdopterin synthase sulfurylase
   ATP + H+ + MoaD Protein with carboxylate -> MoaD Protein with bound AMP + Diphosphate  (cytosol)
   Genes: WP_019027820.1

88. MoaD sulfuration (nadh, assumed)
   IscS with bound sulfur + MoaD Protein with bound AMP + NADH -> AMP + IscS sulfur acceptor protein + MoaD Protein with thiocarboxylate + NAD+  (cytosol)
   Genes: WP_019027360.1 and WP_019029443.1

89. ISC Cysteine desulfuration
   L-Cysteine + IscS sulfur acceptor protein -> L-Alanine + IscS with bound sulfur  (cytosol)
   Genes: WP_019026518.1 or WP_019029443.1

90. ISC [2Fe-2S] regeneration
   [2Fe-1S] desulfurated iron-sulfur cluster + IscS with bound sulfur + IscU scaffold protein -> 4 H+ + IscS sulfur acceptor protein + IscU with bound [2Fe-2S] cluster  (cytosol)
   Genes: WP_019029442.1 and WP_019029443.1

91. ISC [2Fe-2S] Synthesis II
   FADH2 + 2 Fe2+ + 2 IscS with bound sulfur + IscU with bound [2Fe-2S] cluster -> FAD + 6 H+ + 2 IscS sulfur acceptor protein + IscU with two bound [2Fe-2S] clusters  (cytosol)
   Genes: WP_019029442.1 and WP_019029443.1 and WP_019029607.1

92. ISC [4Fe-4S] Reduction
   FADH2 + 2 H+ + IscU with two bound [2Fe-2S] clusters -> FAD + IscU with bound [4Fe-4S] cluster  (cytosol)
   Genes: WP_019029442.1

93. ISC [4Fe-4S] Transfer
   4 H+ + IscU with bound [4Fe-4S] cluster -> [4Fe-4S] iron-sulfur cluster + IscU scaffold protein  (cytosol)
   Genes: WP_019029441.1 and WP_019029442.1

94. Lipoate synthase
   [4Fe-4S] iron-sulfur cluster + 2 S-Adenosyl-L-methionine + H+ + NAD+ + Octanoate (protein bound) -> [2Fe-2S] iron-sulfur cluster + 2 5'-Deoxyadenosine + 2 Fe2+ + Lipoate (protein bound) + 2 L-Methionine + NADH  (cytosol)
   Genes: WP_019029836.1

95. Biotin synthase
   [2Fe-2S] iron-sulfur cluster + S-Adenosyl-L-methionine + Dethiobiotin -> [2Fe-1S] desulfurated iron-sulfur cluster + Biotin + 5'-Deoxyadenosine + H+ + L-Methionine  (cytosol)
   Genes: WP_083926990.1

96. ISC [2Fe-2S] Transfer
   4 H+ + IscU with bound [2Fe-2S] cluster -> [2Fe-2S] iron-sulfur cluster + IscU scaffold protein  (cytosol)
   Genes: WP_019029441.1 and WP_019029442.1

97. Molybdopterin adenylyltransferase, EC 2.7.7.75
   ATP + H+ + Molybdopterin -> Adenylated molybdopterin + Diphosphate  (cytosol)
   Genes: WP_019027358.1

98. Bis-molybdenum cofactor synthase
   Molybdenum cofactor + Adenylated molybdopterin -> AMP + Bis-molybdenum cofactor + Cu2+  (cytosol)
   Genes: WP_019027355.1

99. Bis-molybdopterin guanine dinucleotide synthase (single GDP)
   Bis-molybdenum cofactor + GTP + H+ -> Bis-molybdopterin mono-guanine dinucleotide + Diphosphate  (cytosol)

100. Bis-molybdopterin guanine dinucleotide synthase
   Bis-molybdopterin mono-guanine dinucleotide + GTP + H+ -> Bis-molybdopterin guanine dinucleotide + Diphosphate  (cytosol)

101. Molybdenum cofactor synthase
   2 H+ + Molybdate + Adenylated molybdopterin -> AMP + Cu2+ + H2O + Molybdenum cofactor  (cytosol)
   Genes: WP_019027355.1

102. 3,4-Dihydroxy-2-butanone-4-phosphate synthase, EC 4.1.99.12
   D-Ribulose 5-phosphate -> 3,4-dihydroxy-2-butanone 4-phosphate + Formate + H+  (cytosol)
   Genes: WP_019026601.1

103. Riboflavin synthase, EC 2.5.1.78
   4-(1-D-Ribitylamino)-5-aminouracil + 3,4-dihydroxy-2-butanone 4-phosphate -> 6,7-Dimethyl-8-(1-D-ribityl)lumazine + 2 H2O + Phosphate  (cytosol)
   Genes: WP_019027045.1

104. Riboflavin synthase, EC 2.5.1.9
   2 6,7-Dimethyl-8-(1-D-ribityl)lumazine -> 4-(1-D-Ribitylamino)-5-aminouracil + Riboflavin  (cytosol)
   Genes: WP_019026602.1 or WP_019027045.1

105. Flavin reductase, EC 1.5.1.41
   H+ + NADPH + Riboflavin -> NADP+ + Reduced riboflavin  (cytosol)
   Genes: WP_019029308.1 or (WP_019030167.1 and WP_019030168.1)

106. Flavin reductase (NAD), EC 1.5.1.41
   H+ + NADH + Riboflavin -> NAD+ + Reduced riboflavin  (cytosol)
   Genes: WP_019029308.1

107. Riboflavin kinase, EC 2.7.1.26
   ATP + Riboflavin -> ADP + FMN + H+  (cytosol)
   Genes: WP_019029408.1

108. FMN adenylyltransferase, EC 2.7.7.2
   ATP + FMN + H+ -> FAD + Diphosphate  (cytosol)
   Genes: WP_019029408.1

109. FMN reductase, EC 1.5.1.42
   FMN + H+ + NADH -> Reduced FMN + NAD+  (cytosol)
   Genes: WP_019029308.1 or WP_026301253.1

110. FMN reductase, EC 1.5.1.39
   FMN + H+ + NADPH -> Reduced FMN + NADP+  (cytosol)
   Genes: WP_019029308.1 or (WP_019030167.1 and WP_019030168.1)

111. 1-Deoxy-D-xylulose kinase, EC 2.7.1
   ATP + 1-deoxy-D-xylulose -> ADP + 1-deoxy-D-xylulose 5-phosphate + H+  (cytosol)
   Genes: WP_026301405.1

112. Erythrose 4-phosphate dehydrogenase, EC 1.2.1.72
   D-Erythrose 4-phosphate + H2O + NAD+ <-> 4-Phospho-D-erythronate + 2 H+ + NADH  (cytosol)
   Genes: WP_019027927.1 or WP_019028452.1 or WP_019030008.1

113. Erythronate 4-phosphate (4per) dehydrogenase, EC 1.1.1.290
   4-Phospho-D-erythronate + NAD+ <-> H+ + NADH + 2-Oxo-3-hydroxy-4-phosphobutanoate  (cytosol)
   Genes: WP_019025734.1

114. FAD reductase, EC 1.5.1.45
   FAD + H+ + NADH -> FADH2 + NAD+  (cytosol)
   Genes: WP_019029308.1

115. FAD reductase, EC 1.5.1.45
   FAD + H+ + NADPH -> FADH2 + NADP+  (cytosol)
   Genes: WP_019030167.1 and WP_019030168.1

116. Fe(III) reduction
   FADH2 + 2 Fe3+ -> FAD + 2 Fe2+ + 2 H+  (cytosol)
   Genes: WP_019029308.1

117. GDP diphosphokinase, EC 2.7.6.5
   ATP + GDP -> AMP + H+ + Guanosine 3',5'-bis(diphosphate)  (cytosol)
   Genes: WP_019028514.1 or WP_019028707.1

118. Guanosine-3',5'-bis(diphosphate) 3'-diphosphatase, EC 3.1.7.2
   H2O + Guanosine 3',5'-bis(diphosphate) -> GDP + Diphosphate  (cytosol)
   Genes: WP_019028707.1

119. Glutathione hydralase (periplasmic), EC 3.4.19, 3.4.19.13
   Reduced glutathione + H2O -> Cys-Gly + L-Glutamate  (periplasm)
   Genes: WP_019028668.1

120. GTP cyclohydrolase I, EC 3.5.4.16
   GTP + H2O -> 2-Amino-4-hydroxy-6-(erythro-1,2,3-trihydroxypropyl)dihydropteridine triphosphate + Formate + H+  (cytosol)
   Genes: WP_019027237.1 or WP_019028174.1

121. Dihydroneopterin triphosphate pyrophosphatase, EC 3.6.1.67
   2-Amino-4-hydroxy-6-(erythro-1,2,3-trihydroxypropyl)dihydropteridine triphosphate + H2O -> Dihydroneopterin monophosphate + H+ + Diphosphate  (cytosol)
   Genes: WP_019025861.1 or WP_019027194.1 or WP_019027557.1 or WP_019029616.1

122. Dihydroneopterin monophosphate dephosphorylase, EC 3.6.1.-
   Dihydroneopterin monophosphate + H2O -> Dihydroneopterin + Phosphate  (cytosol)
   Genes: WP_019025861.1 or WP_019027557.1 or WP_019029616.1

123. Dihydroneopterin aldolase reversible, EC 4.1.2.25
   Dihydroneopterin <-> 6-hydroxymethyl dihydropterin + Glycolaldehyde  (cytosol)
   Genes: WP_019028172.1

124. 6-hydroxymethyl-dihydropterin pyrophosphokinase, EC 2.7.6.3
   6-hydroxymethyl dihydropterin + ATP -> 6-hydroxymethyl-dihydropterin pyrophosphate + AMP + H+  (cytosol)
   Genes: WP_019027083.1 or WP_040357416.1

125. GTP cyclohydrolase II (25drapp), EC 3.5.4.25
   GTP + 3 H2O -> 2,5-Diamino-6-(ribosylamino)-4-(3H)-pyrimidinone 5'-phosphate + Formate + 2 H+ + Diphosphate  (cytosol)

126. Diaminohydroxyphosphoribosylaminopryrimidine deaminase (25drapp), EC 3.5.4.26
   2,5-Diamino-6-(ribosylamino)-4-(3H)-pyrimidinone 5'-phosphate + H+ + H2O -> 5-Amino-6-(5'-phosphoribosylamino)uracil + Ammonium  (cytosol)
   Genes: WP_019026603.1

127. 5-amino-6-(5-phosphoribosylamino)uracil reductase, EC 1.1.1.193
   5-Amino-6-(5'-phosphoribosylamino)uracil + H+ + NADPH -> 5-Amino-6-(5'-phosphoribitylamino)uracil + NADP+  (cytosol)
   Genes: WP_019026603.1

128. Pyrimidine phosphatase, EC 3.1.3.-
   5-Amino-6-(5'-phosphoribitylamino)uracil + H2O -> 4-(1-D-Ribitylamino)-5-aminouracil + Phosphate  (cytosol)
   Genes: WP_019029455.1

129. GTP diphosphokinase, EC 2.7.6.5
   ATP + GTP -> AMP + Guanosine 3'-diphosphate 5'-triphosphate + H+  (cytosol)
   Genes: WP_019028514.1

130. Guanosine 3'-diphosphate 5'-triphosphate 3'-diphosphatase, EC 3.1.7.2
   Guanosine 3'-diphosphate 5'-triphosphate + H2O -> GTP + Diphosphate  (cytosol)
   Genes: WP_019028707.1

131. Guanosine-5'-triphosphate,3'-diphosphate diphosphatase, EC 3.6.1.40
   Guanosine 3'-diphosphate 5'-triphosphate + H2O -> H+ + Phosphate + Guanosine 3',5'-bis(diphosphate)  (cytosol)
   Genes: WP_019029314.1

132. Hydroxymethylpyrimidine kinase (ATP), EC 2.7.1.49
   4-Amino-5-hydroxymethyl-2-methylpyrimidine + ATP -> 4-Amino-2-methyl-5-phosphomethylpyrimidine + ADP + H+  (cytosol)
   Genes: WP_019025985.1

133. Lipoyl(octanoyl) transferase
   H+ + Octanoyl-ACP (n-C8:0ACP) -> Acyl carrier protein + Octanoate (protein bound)  (cytosol)
   Genes: WP_026301598.1

134. 3-methyl-2-oxobutanoate hydroxymethyltransferase, EC 2.1.2.11
   3-Methyl-2-oxobutanoate + H2O + 5,10-Methylenetetrahydrofolate -> 2-Dehydropantoate + 5,6,7,8-Tetrahydrofolate  (cytosol)
   Genes: WP_019028349.1

135. 2-dehydropantoate 2-reductase, EC 1.1.1.169
   2-Dehydropantoate + H+ + NADPH -> NADP+ + (R)-Pantoate  (cytosol)
   Genes: WP_019026279.1 or WP_019028135.1 or WP_019029743.1

136. NAD diphosphatase, EC 3.6.1.9
   H2O + NAD+ -> AMP + 2 H+ + NMN  (cytosol)
   Genes: WP_019025892.1 or WP_019025987.1

137. Nicotinamide-nucleotide adenylyltransferase, EC 2.7.7.18
   ATP + H+ + NMN -> NAD+ + Diphosphate  (cytosol)
   Genes: WP_019029827.1

138. NAD kinase, EC 2.7.1.23
   ATP + NAD+ -> ADP + H+ + NADP+  (cytosol)
   Genes: WP_019025718.1

139. NAD synthase (nh3), EC 6.3.1.5
   ATP + Deamino-NAD+ + Ammonium -> AMP + H+ + NAD+ + Diphosphate  (cytosol)
   Genes: WP_019028591.1

140. Nmn hydrolysis, EC 3.1.3.5
   H2O + NMN -> Phosphate + N Ribosylnicotinamide C11H15N2O5  (extracellular space)
   Genes: WP_019030168.1

141. Naphthoate synthase, EC 4.1.3.36
   O-Succinylbenzoyl-CoA -> CoA + 1,4-Dihydroxy-2-naphthoate  (cytosol)
   Genes: WP_019025851.1

142. Pyridoxal kinase, EC 2.7.1.35
   ATP + Pyridoxal -> ADP + H+ + Pyridoxal 5'-phosphate  (cytosol)

143. Ribosylnicotinamide kinase, EC 2.7.1.22
   ATP + N Ribosylnicotinamide C11H15N2O5 -> ADP + H+ + NMN  (cytosol)
   Genes: WP_083926939.1